Znf667
Organism: Rattus norvegicus (translated from human by orthology)
Identifier: Q5MYW4
Protein name: Zinc finger protein 667

Regulation collected from pathway and interaction resources:
Creb1 (Cyclic AMP-responsive element-binding protein 1) induces transcription of Znf667 [ExTRI, NTNU.Curated; PMID 20488243]